Meis1
Organism: Mus musculus (translated from human by orthology)
Identifier: Q60954
Protein name: Homeobox protein Meis1

Regulation collected from pathway and interaction resources:
- Hoxa9 (Homeobox protein Hox-A9) activates Meis1 [BioGRID, HINT, HPRD, InnateDB, SIGNOR; PMID 9343407, 10082572, 15161102]
- Hoxd13 (Homeobox protein Hox-D13) activates Meis1 [HINT, HPRD, SIGNOR; PMID 15617687, 16087734, 9343407]
- Hoxd10 (Homeobox protein Hox-D10) activates Meis1 [SIGNOR; PMID 9343407]
- Hoxd11 activates Meis1 [HPRD, SIGNOR; PMID 9343407]
- Hoxd12 (Homeobox protein Hox-D12) activates Meis1 [HPRD, SIGNOR; PMID 9343407]
- Hoxd9 (Homeobox protein Hox-D9) activates Meis1 [SIGNOR; PMID 10523646]
- Kmt2a (Histone-lysine N-methyltransferase 2A) activates Meis1 [SPIKE; PMID 16199523]
- Ar (Androgen receptor) regulates transcription of Meis1 [HTRIdb; PMID 20610535]
- Arx (Homeobox protein ARX) induces transcription of Meis1 [NTNU.Curated; PMID 22355284]
- Creb1 (Cyclic AMP-responsive element-binding protein 1) induces transcription of Meis1 [ExTRI, GEREDB, NTNU.Curated; PMID 19620287]
- Dnmt3a (DNA (cytosine-5)-methyltransferase 3A) represses transcription of Meis1 [SIGNOR; PMID 28288143]
- Dot1l (Histone-lysine N-methyltransferase, H3 lysine-79 specific) induces transcription of Meis1 [SIGNOR; PMID 20854876]
- E2f1 (Transcription factor E2F1) induces transcription of Meis1 [DoRothEA-A, HTRI, HTRIdb, PAZAR, DoRothEA confidence A; PMID 12629508]
- Elf1 (ETS-related transcription factor Elf-1) induces transcription of Meis1 [ExTRI, GEREDB, HOCOMOCO, JASPAR, NTNU.Curated, TRRUST, DoRothEA confidence A; PMID 20600580]
- Hoxa9 (Homeobox protein Hox-A9) induces transcription of Meis1 [NTNU.Curated; PMID 19620287]
- Kmt2a (Histone-lysine N-methyltransferase 2A) induces transcription of Meis1 [GEREDB, IntAct, ReMap, TFe, DoRothEA confidence A; PMID 15160920]
- Myc (Myc proto-oncogene protein) induces transcription of Meis1 [DoRothEA-A, HTRI, HTRIdb, RegNetwork, TRED, DoRothEA confidence A; PMID 12747840]
- Pbx2 (Pre-B-cell leukemia transcription factor 2) induces transcription of Meis1 [JASPAR, TRRUST, DoRothEA confidence C; PMID 24617557]
- Pknox1 (Homeobox protein PKNOX1) induces transcription of Meis1 [HOCOMOCO, TRRUST, DoRothEA confidence C; PMID 12732210]
- Pou5f1 (POU domain, class 5, transcription factor 1) induces transcription of Meis1 [ExTRI, NTNU.Curated, ReMap, DoRothEA confidence D; PMID 23451132]
- Rarg (Retinoic acid receptor gamma) induces transcription of Meis1 [ExTRI, NTNU.Curated; PMID 23264745]
- Spi1 (Transcription factor PU.1) induces transcription of Meis1 [PAZAR, SIGNOR, DoRothEA confidence D; PMID 26622774]
- Tlx1 represses transcription of Meis1 [ExTRI, NTNU.Curated; PMID 24548444]
- Binding partners, no direction known: Creb1 [HINT, IntAct; PMID 18160048, 20541704]; Hoxa11 [HINT, HPRD; PMID 15617687, 16087734]; Hoxa13 [HINT, HPRD; PMID 15617687, 16087734]; Hoxb13 [HINT, HPRD; PMID 28473536, 9343407]; Pbx1 [BioGRID, HINT, HPRD, InnateDB; PMID 10373562, 10523646, 10082572, 19799567, 20541704]; Tlx1 [HINT, HPRD; PMID 16357834, 19559479, 11342305]